Organism: Phytobacter MRY16-398, genome GCF_003925915.1 (Gammaproteobacteria); 17 of 20 orthologous groups of one pathway present.

- PurF, Glutamine phosphoribosylpyrophosphate amidotransferase (COG0034; EC 2.4.2.14): MRY16398_RS08095 (WP_039079852.1, 505 aa)
  5-phospho-beta-D-ribosylamine + L-glutamate + diphosphate = 5-phospho-alpha-D-ribose 1-diphosphate + L-glutamine + H2O
- PurD, Phosphoribosylamine-glycine ligase (COG0151; EC 6.3.4.13): MRY16398_RS27310 (WP_125125549.1, 430 aa)
  5-phospho-beta-D-ribosylamine + glycine + ATP = N(1)-(5-phospho-beta-D-ribosyl)glycinamide + ADP + phosphate + H(+)
- PurN, Folate-dependent phosphoribosylglycinamide formyltransferase (COG0299; EC 2.1.2.2): MRY16398_RS07190 (WP_071193410.1, 212 aa)
  N(1)-(5-phospho-beta-D-ribosyl)glycinamide + (6R)-10-formyltetrahydrofolate = N(2)-formyl-N(1)-(5-phospho-beta-D-ribosyl)glycinamide + (6S)-5,6,7,8-tetrahydrofolate + H(+)
- PurT, Formate-dependent phosphoribosylglycinamide formyltransferase (COG0027; EC 2.1.2.-): MRY16398_RS18115 (WP_125124962.1, 392 aa)
- PurU, Formyltetrahydrofolate hydrolase (COG0788; EC 3.5.1.10): MRY16398_RS15750 (WP_039079171.1, 280 aa)
  (6R)-10-formyltetrahydrofolate + H2O = (6S)-5,6,7,8-tetrahydrofolate + formate + H(+)
- PurL1, Phosphoribosylformylglycinamidine (FGAM) synthase, synthetase domain (COG0046; EC 6.3.5.3): MRY16398_RS06820 (WP_125124064.1, 1295 aa)
  N(2)-formyl-N(1)-(5-phospho-beta-D-ribosyl)glycinamide + L-glutamine + ATP + H2O = 2-formamido-N(1)-(5-O-phospho-beta-D-ribosyl)acetamidine + L-glutamate + ADP + phosphate + H(+)
- PurL2, Phosphoribosylformylglycinamidine (FGAM) synthase, glutamine amidotransferase domain (COG0047; EC 6.3.5.3): MRY16398_RS06820 (WP_125124064.1, 1295 aa)
  N(2)-formyl-N(1)-(5-phospho-beta-D-ribosyl)glycinamide + L-glutamine + ATP + H2O = 2-formamido-N(1)-(5-O-phospho-beta-D-ribosyl)acetamidine + L-glutamate + ADP + phosphate + H(+)
- PurM, Phosphoribosylaminoimidazole (AIR) synthetase (COG0150; EC 6.3.3.1): MRY16398_RS07195 (WP_125124089.1, 345 aa)
  2-formamido-N(1)-(5-O-phospho-beta-D-ribosyl)acetamidine + ATP = 5-amino-1-(5-phospho-beta-D-ribosyl)imidazole + ADP + phosphate + H(+)
- PurK, Phosphoribosylaminoimidazole carboxylase (NCAIR synthetase) (COG0026; EC 6.3.4.18): MRY16398_RS22060 (WP_125125188.1, 355 aa)
  5-amino-1-(5-phospho-beta-D-ribosyl)imidazole + hydrogencarbonate + ATP = 5-carboxyamino-1-(5-phospho-D-ribosyl)imidazole + ADP + phosphate + 2 H(+)
- PurE, Phosphoribosylcarboxyaminoimidazole (NCAIR) mutase (COG0041; EC 5.4.99.18): MRY16398_RS22055 (WP_041852432.1, 169 aa)
  5-carboxyamino-1-(5-phospho-D-ribosyl)imidazole + H(+) = 5-amino-1-(5-phospho-D-ribosyl)imidazole-4-carboxylate
- PurC, Phosphoribosylaminoimidazole-succinocarboxamide (SAICAR) synthase (COG0152; EC 6.3.2.6): MRY16398_RS07310 (WP_039079709.1, 237 aa)
  5-amino-1-(5-phospho-D-ribosyl)imidazole-4-carboxylate + L-aspartate + ATP = (2S)-2-[5-amino-1-(5-phospho-beta-D-ribosyl)imidazole-4-carboxamido]succinate + ADP + phosphate + 2 H(+)
- PurB, Adenylosuccinate lyase (COG0015; EC 4.3.2.2): MRY16398_RS11150 (WP_041851691.1, 456 aa)
  (1) N(6)-(1,2-dicarboxyethyl)-AMP = fumarate + AMP. (2) (2S)-2-[5-amino-1-(5-phospho-beta-D-ribosyl)imidazole-4-carboxamido]succinate = 5-amino-1-(5-phospho-beta-D-ribosyl)imidazole-4-carboxamide + fumarate
- PurH, Phosphoribosylaminoimidazolecarboxamide formyltransferase (AICAR transformylase) (COG0138; EC 2.1.2.3): MRY16398_RS27305 (WP_071193740.1, 529 aa)
  (6R)-10-formyltetrahydrofolate + 5-amino-1-(5-phospho-beta-D-ribosyl)imidazole-4-carboxamide = 5-formamido-1-(5-phospho-D-ribosyl)imidazole-4-carboxamide + (6S)-5,6,7,8-tetrahydrofolate
- PurA, Adenylosuccinate synthase (COG0104; EC 6.3.4.4): MRY16398_RS25935 (WP_039077810.1, 432 aa)
  IMP + L-aspartate + GTP = N(6)-(1,2-dicarboxyethyl)-AMP + GDP + phosphate + 2 H(+)
- GuaB, IMP dehydrogenase/GMP reductase (COG0516; EC 1.1.1.205): MRY16398_RS07055 (WP_039079791.1, 488 aa), MRY16398_RS24050 (WP_108702033.1, 347 aa)
  IMP + NAD(+) + H2O = XMP + NADH + H(+)
- GuaA1, GMP synthase, glutamine amidotransferase domain (COG0518; EC 6.3.5.2): MRY16398_RS01335 (WP_125125619.1, 252 aa), MRY16398_RS07060 (WP_039079792.1, 525 aa), MRY16398_RS13070 (WP_125124539.1, 239 aa), MRY16398_RS16015 (WP_125124776.1, 242 aa)
  XMP + L-glutamine + ATP + H2O = GMP + L-glutamate + AMP + diphosphate + 2 H(+)
- GuaA2, GMP synthase, PP-ATPase domain/subunit (COG0519; EC 6.3.5.2): MRY16398_RS07060 (WP_039079792.1, 525 aa)
  XMP + L-glutamine + ATP + H2O = GMP + L-glutamate + AMP + diphosphate + 2 H(+)
Not found in this genome: PurS (COG1828), PurP (COG1759), PurO (COG3363)

Pathway or system: Purine biosynthesis.
